# Cysteine and methionine metabolism - Eutypa lata
KEGG pathway ela00270
Organism: Eutypa lata (Eukaryotes > Fungi > Ascomycetes > Sordariomycetes)
Derived from the reference map by orthology, which does not show that the pathway is active here.
Class: Metabolism > Amino acid metabolism

Cysteine and methionine are sulfur-containing amino acids. Cysteine is synthesized from serine through different pathways in different organism groups. In bacteria and plants, cysteine is converted from serine (via acetylserine) by transfer of hydrogen sulfide. In animals, methionine-derived homocysteine is used as sulfur source and its condensation product with serine (cystathionine) is converted to cysteine. Cysteine is metabolized to pyruvate in multiple routes. Methionine is an essential amino acid, which animals cannot synthesize. In bacteria and plants, methionine is synthesized from aspartate. S-Adenosylmethionine (SAM), synthesized from methionine and ATP, is a methyl group donor in many important transfer reactions including DNA methylation for regulation of gene expression. SAM may also be used to regenerate methionine in the methionine salvage pathway.

[Methionine salvage pathway (module M00034, complete in this genome)]
(1) L-Methionine => S-Adenosyl-L-methionine. Orthophosphate + Diphosphate + S-Adenosyl-L-methionine <=> ATP + L-Methionine + H2O (R00177, EC 2.5.1.6). Catalysed by S-adenosylmethionine synthetase: UCREL1_4637.
(2) S-Adenosyl-L-methionine => S-Adenosylmethioninamine. S-Adenosyl-L-methionine + H+ <=> S-Adenosylmethioninamine + CO2 (R00178, EC 4.1.1.50). Catalysed by S-adenosylmethionine decarboxylase: UCREL1_3626.
(3) S-Adenosylmethioninamine => 5'-Methylthioadenosine. S-Adenosylmethioninamine + Putrescine <=> 5'-Methylthioadenosine + Spermidine (R01920, EC 2.5.1.16). Catalysed by spermidine synthase: UCREL1_1929.
(4) 5'-Methylthioadenosine => 5-Methylthio-D-ribose. Reaction R01401. No gene is listed for this step.
(5) 5-Methylthio-D-ribose => S-Methyl-5-thio-D-ribose 1-phosphate. Reaction R04143. No gene is listed for this step.
- Alternative to steps 4-5: 5'-Methylthioadenosine => S-Methyl-5-thio-D-ribose 1-phosphate. 5'-Methylthioadenosine + Orthophosphate <=> Adenine + S-Methyl-5-thio-D-ribose 1-phosphate (R01402, EC 2.4.2.28). Catalysed by 5'-methylthioadenosine phosphorylase: UCREL1_4989.
(6) S-Methyl-5-thio-D-ribose 1-phosphate <=> S-Methyl-5-thio-D-ribulose 1-phosphate (R04420, EC 5.3.1.23). Catalysed by methylthioribose-1-phosphate isomerase: UCREL1_2577.
(7) S-Methyl-5-thio-D-ribulose 1-phosphate => 2,3-Diketo-5-methylthiopentyl-1-phosphate. S-Methyl-5-thio-D-ribulose 1-phosphate <=> 2,3-Diketo-5-methylthiopentyl-1-phosphate + H2O (R07392, EC 4.2.1.109). Catalysed by methylthioribulose-1-phosphate dehydratase: UCREL1_1669.
(8) 2,3-Diketo-5-methylthiopentyl-1-phosphate => 2-Hydroxy-3-keto-5-methylthiopentenyl-1-phosphate. Reaction R07393. No gene is listed for this step.
(9) 2-Hydroxy-3-keto-5-methylthiopentenyl-1-phosphate => 1,2-Dihydroxy-5-(methylthio)pent-1-en-3-one. Reaction R07394. No gene is listed for this step.
- Alternative to steps 8-9: 2,3-Diketo-5-methylthiopentyl-1-phosphate => 1,2-Dihydroxy-5-(methylthio)pent-1-en-3-one. 2,3-Diketo-5-methylthiopentyl-1-phosphate + H2O <=> 1,2-Dihydroxy-5-(methylthio)pent-1-en-3-one + Orthophosphate (R07395, EC 3.1.3.77). Catalysed by enolase-phosphatase E1: UCREL1_3661.
(10) 1,2-Dihydroxy-5-(methylthio)pent-1-en-3-one => 4-Methylthio-2-oxobutanoic acid. 1,2-Dihydroxy-5-(methylthio)pent-1-en-3-one + Oxygen <=> 4-Methylthio-2-oxobutanoic acid + Formate (R07364, EC 1.13.11.54). Catalysed by 1,2-dihydroxy-3-keto-5-methylthiopentene dioxygenase: UCREL1_4908.
(11) 4-Methylthio-2-oxobutanoic acid => L-Methionine. Reaction R07396 or R12507. No gene is listed for this step.

[Methionine biosynthesis, aspartate => homoserine => methionine (module M00017, complete in this genome)]
(1) L-Aspartate => 4-Phospho-L-aspartate. ATP + L-Aspartate <=> ADP + 4-Phospho-L-aspartate (R00480, EC 2.7.2.4). Catalysed by aspartate kinase: UCREL1_9510.
(2) 4-Phospho-L-aspartate => L-Aspartate 4-semialdehyde. L-Aspartate 4-semialdehyde + Orthophosphate + NADP+ <=> 4-Phospho-L-aspartate + NADPH + H+ (R02291, EC 1.2.1.11). Catalysed by aspartate-semialdehyde dehydrogenase: UCREL1_1217.
(3) L-Aspartate 4-semialdehyde <=> L-Homoserine. L-Homoserine + NAD+ <=> L-Aspartate 4-semialdehyde + NADH + H+ (R01773, EC 1.1.1.3). Catalysed by homoserine dehydrogenase: UCREL1_2994. Alternatively: L-Homoserine + NADP+ <=> L-Aspartate 4-semialdehyde + NADPH + H+ (R01775, EC 1.1.1.3). Catalysed by homoserine dehydrogenase: UCREL1_2994.
(4) L-Homoserine <=> O-Succinyl-L-homoserine. Succinyl-CoA + L-Homoserine <=> CoA + O-Succinyl-L-homoserine (R01777, EC 2.3.1.46). Catalysed by homoserine O-acetyltransferase/O-succinyltransferase: UCREL1_3866.
(5) O-Succinyl-L-homoserine => L-Cystathionine. O-Succinyl-L-homoserine + L-Cysteine <=> L-Cystathionine + Succinate (R03260, EC 2.5.1.48). Catalysed by cystathionine gamma-synthase: UCREL1_1871, UCREL1_3408.
(6) From the product of step 3: L-Homoserine => O-Phospho-L-homoserine. ATP + L-Homoserine <=> ADP + O-Phospho-L-homoserine (R01771, EC 2.7.1.39). Catalysed by homoserine kinase: UCREL1_6754.
(7) O-Phospho-L-homoserine => L-Cystathionine. Reaction R13363. No gene is listed for this step.
(8) L-Cystathionine => L-Homocysteine. L-Cystathionine + H2O <=> L-Homocysteine + Ammonia + Pyruvate (R01286, EC 4.4.1.13). Catalysed by cysteine-S-conjugate beta-lyase: UCREL1_7917.
(9) L-Homocysteine => L-Methionine. 5-Methyltetrahydropteroyltri-L-glutamate + L-Homocysteine <=> Tetrahydropteroyltri-L-glutamate + L-Methionine (R04405, EC 2.1.1.14). Catalysed by 5-methyltetrahydropteroyltriglutamate--homocysteine methyltransferase: UCREL1_10612.

[Methionine degradation (module M00035, complete in this genome)]
(1) L-Methionine => S-Adenosyl-L-methionine. Reaction R00177 (UCREL1_4637), as in step 1 of module M00034.
(2) S-Adenosyl-L-methionine => S-Adenosyl-L-homocysteine. S-Adenosyl-L-methionine + DNA cytosine <=> S-Adenosyl-L-homocysteine + 5-Methylcytosine in DNA (R04858, EC 2.1.1.37). Catalysed by DNA (cytosine-5)-methyltransferase 1: UCREL1_2950.
(3) S-Adenosyl-L-homocysteine => L-Homocysteine. S-Adenosyl-L-homocysteine + H2O <=> Adenosine + L-Homocysteine (R00192, EC 3.13.2.1). Catalysed by adenosylhomocysteinase: UCREL1_5582.
(4) L-Serine + L-Homocysteine => L-Cystathionine. L-Serine + L-Homocysteine <=> L-Cystathionine + H2O (R01290, EC 4.2.1.22). Catalysed by cystathionine beta-synthase: UCREL1_318.

[Further reactions]
- L-Cystathionine <=> L-Cysteine. L-Cystathionine + H2O <=> L-Cysteine + Ammonia + 2-Oxobutanoate (R01001, EC 4.4.1.1). Catalysed by cystathionine gamma-lyase: UCREL1_571.
- O-Acetyl-L-serine + Hydrogen sulfide => L-Cysteine. O-Acetyl-L-serine + Hydrogen sulfide <=> L-Cysteine + Acetate (R00897, EC 2.5.1.47). Catalysed by cysteine synthase: UCREL1_1795, UCREL1_9704; O-acetylhomoserine/O-acetylserine sulfhydrylase: UCREL1_9798, UCREL1_3864.
- 1,2-Dihydroxy-5-(methylthio)pent-1-en-3-one => 3-(Methylthio)propanoate. 1,2-Dihydroxy-5-(methylthio)pent-1-en-3-one + Oxygen <=> 3-(Methylthio)propanoate + Formate + CO (R07363, EC 1.13.11.53). Catalysed by 1,2-dihydroxy-3-keto-5-methylthiopentene dioxygenase: UCREL1_4908.
- L-Homoserine => O-Acetyl-L-homoserine. Acetyl-CoA + L-Homoserine <=> CoA + O-Acetyl-L-homoserine (R01776, EC 2.3.1.31). Catalysed by homoserine O-acetyltransferase/O-succinyltransferase: UCREL1_3866.
- O-Acetyl-L-homoserine => L-Homocysteine. O-Acetyl-L-homoserine + Thiosulfate + Thioredoxin + H+ <=> L-Homocysteine + Sulfite + Thioredoxin disulfide + Acetate (R02026). Catalysed by cystathionine gamma-synthase: UCREL1_1871, UCREL1_3408.
- O-Acetyl-L-homoserine => L-Cystathionine. O-Acetyl-L-homoserine + L-Cysteine <=> L-Cystathionine + Acetate (R03217, EC 2.5.1.48). Catalysed by cystathionine gamma-synthase: UCREL1_1871, UCREL1_3408.
- O-Succinyl-L-homoserine => 2-Oxobutanoate. O-Succinyl-L-homoserine + H2O <=> 2-Oxobutanoate + Succinate + Ammonia (R00999, EC 2.5.1.48). Catalysed by cystathionine gamma-synthase: UCREL1_1871, UCREL1_3408.
- 2-Oxobutanoate <=> (S)-2-Aminobutanoate. (S)-2-Aminobutanoate + 2-Oxoglutarate <=> 2-Oxobutanoate + L-Glutamate (R10991, EC 2.6.1.42). Catalysed by branched-chain amino acid aminotransferase: UCREL1_1876, UCREL1_6992, UCREL1_8898, UCREL1_5265.
- (S)-2-Aminobutanoate => gamma-L-Glutamyl-L-2-aminobutyrate. ATP + L-Glutamate + (S)-2-Aminobutanoate <=> ADP + Orthophosphate + gamma-L-Glutamyl-L-2-aminobutyrate (R10993, EC 6.3.2.2). Catalysed by glutamate---cysteine ligase catalytic subunit: UCREL1_3479; glutamate---cysteine ligase regulatory subunit: UCREL1_7315.
- gamma-L-Glutamyl-L-2-aminobutyrate => Ophthalmate. ATP + gamma-L-Glutamyl-L-2-aminobutyrate + Glycine <=> ADP + Orthophosphate + Ophthalmate (R10994, EC 6.3.2.3). Catalysed by glutathione synthase: UCREL1_6187.
- O-Succinyl-L-homoserine => L-Homocysteine. O-Succinyl-L-homoserine + Hydrogen sulfide <=> L-Homocysteine + Succinate (R01288, EC 2.5.1.48). Catalysed by cystathionine gamma-synthase: UCREL1_1871, UCREL1_3408.
- L-Cysteine <=> Pyruvate. L-Cysteine + H2O <=> Hydrogen sulfide + Pyruvate + Ammonia (R00782, EC 4.4.1.1, 4.4.1.13). Catalysed by cystathionine gamma-lyase: UCREL1_571; cysteine-S-conjugate beta-lyase: UCREL1_7917.
- L-Cysteine => 3-Sulfino-L-alanine. L-Cysteine + Oxygen <=> 3-Sulfino-L-alanine (R00893, EC 1.13.11.20). Catalysed by cysteine dioxygenase: UCREL1_11606.
- 3-Sulfino-L-alanine => 3-Sulfinylpyruvate. 3-Sulfino-L-alanine + 2-Oxoglutarate <=> 3-Sulfinylpyruvate + L-Glutamate (R02619, EC 2.6.1.1). Catalysed by aspartate aminotransferase, cytoplasmic: UCREL1_4128; aspartate aminotransferase, mitochondrial: UCREL1_3343.
- Mercaptopyruvate => Pyruvate. Mercaptopyruvate + Thioredoxin <=> Hydrogen sulfide + Pyruvate + Thioredoxin disulfide (R03105, EC 2.8.1.2). Catalysed by thiosulfate/3-mercaptopyruvate sulfurtransferase: UCREL1_11493.
- L-Cysteine <=> Mercaptopyruvate. L-Cysteine + 2-Oxoglutarate <=> Mercaptopyruvate + Glutamate (R00896, EC 2.6.1.1). Catalysed by aspartate aminotransferase, cytoplasmic: UCREL1_4128; aspartate aminotransferase, mitochondrial: UCREL1_3343.
- L-Cysteate <=> 3-Sulfopyruvate. L-Cysteate + 2-Oxoglutarate <=> 3-Sulfopyruvate + L-Glutamate (R02433, EC 2.6.1.1). Catalysed by aspartate aminotransferase, cytoplasmic: UCREL1_4128; aspartate aminotransferase, mitochondrial: UCREL1_3343.
- L-Cystine => Thiocysteine. L-Cystine + H2O <=> Pyruvate + Ammonia + Thiocysteine (R02408, EC 4.4.1.1, 4.4.1.13). Catalysed by cystathionine gamma-lyase: UCREL1_571; cysteine-S-conjugate beta-lyase: UCREL1_7917.
- L-Serine => Dehydroalanine. L-Serine <=> Dehydroalanine + H2O (R00590, EC 4.3.1.17). Catalysed by L-serine/L-threonine ammonia-lyase: UCREL1_4000.
- O-Phospho-L-serine <=> 3-Phosphonooxypyruvate. O-Phospho-L-serine + 2-Oxoglutarate <=> 3-Phosphonooxypyruvate + L-Glutamate (R04173, EC 2.6.1.52). Catalysed by phosphoserine aminotransferase: UCREL1_404.
- 3-Phosphonooxypyruvate <=> 3-Phospho-D-glycerate. 3-Phospho-D-glycerate + NAD+ <=> 3-Phosphonooxypyruvate + NADH + H+ (R01513, EC 1.1.1.95). Catalysed by D-3-phosphoglycerate dehydrogenase / 2-oxoglutarate reductase: UCREL1_11590.
- O-Phospho-L-serine => L-Cysteine. O-Phospho-L-serine + Hydrogen sulfide <=> L-Cysteine + Orthophosphate (R07274, EC 2.5.1.47). Catalysed by cysteine synthase: UCREL1_1795, UCREL1_9704.
- 1-Aminocyclopropane-1-carboxylate => 2-Oxobutanoate. 1-Aminocyclopropane-1-carboxylate + H2O <=> 2-Oxobutanoate + Ammonia (R00997, EC 3.5.99.7). Catalysed by 1-aminocyclopropane-1-carboxylate deaminase: UCREL1_11747.
- L-Methionine S-oxide => L-Methionine. L-Methionine + Thioredoxin disulfide + H2O <=> L-Methionine S-oxide + Thioredoxin (R02025, EC 1.8.4.14). Catalysed by L-methionine (R)-S-oxide reductase: UCREL1_1926.
- (2R)-3-Sulfolactate <=> 3-Sulfopyruvate. (2R)-3-Sulfolactate + NAD+ <=> 3-Sulfopyruvate + NADH + H+ (R07136, EC 1.1.1.37). Catalysed by malate dehydrogenase: UCREL1_10320, UCREL1_10298.

[Other genes on the map]
- UCREL1_11541: putative aromatic amino acid aminotransferase protein [K00838; EC 2.6.1.57, 2.6.1.39, 2.6.1.27, 2.6.1.5]

[Compounds on the reference map, across all species]
S-Adenosyl-L-methionine; S-Adenosyl-L-homocysteine; Pyruvate; L-Alanine; L-Aspartate; Glutathione; Sulfate; L-Serine; L-Methionine; Sulfite; L-Cysteine; 2-Oxobutanoate; L-Homocysteine; 5'-Methylthioadenosine; 3-Phospho-D-glycerate; L-Homoserine; Hydrogen sulfide; Methanethiol; L-Aspartate 4-semialdehyde; L-Cystine; L-Cysteate; 3-Sulfino-L-alanine; D-Cysteine; Mercaptopyruvate; O-Acetyl-L-serine; O-Phospho-L-serine; O-Acetyl-L-homoserine; O-Succinyl-L-homoserine; S-Adenosylmethioninamine; 4-Methylthio-2-oxobutanoic acid; 1-Aminocyclopropane-1-carboxylate; L-Homocystine; Thiocysteine; Dehydroalanine; L-Cystathionine; (S)-2-Aminobutanoate; L-Methionine S-oxide; 4-Phospho-L-aspartate; 5-Methylthio-D-ribose; N-Formylmethionine; 3-Phosphonooxypyruvate; S-Inosyl-L-homocysteine; S-Ribosyl-L-homocysteine; S-Methyl-5-thio-D-ribose 1-phosphate; S-Methyl-5-thio-D-ribulose 1-phosphate; Nicotianamine; Aminoacyl-L-methionine; S-Glutathionyl-L-cysteine; 3-Sulfinylpyruvate; 3-Sulfopyruvate; 3-Mercaptolactate; S-Sulfo-L-cysteine; Ethylene; 3-(Methylthio)propanoate; Sulfur dioxide; 1-Deoxy-D-xylulose 5-phosphate; HSO3-; (S)-3-Sulfolactate; (2R)-3-Sulfolactate; 1,2-Dihydroxy-5-(methylthio)pent-1-en-3-one; 2,3-Diketo-5-methylthiopentyl-1-phosphate; 2-Hydroxy-3-keto-5-methylthiopentenyl-1-phosphate; N-Acyl-L-homoserine lactone; 5'-S-Methyl-5'-thioinosine; gamma-L-Glutamyl-L-2-aminobutyrate; Ophthalmate; S-Methyl-1-thio-D-xylulose 5-phosphate

[Modules complete in this genome]
- Methionine degradation (M00035)
- Methionine salvage pathway (M00034)
- Cysteine biosynthesis, homocysteine + serine => cysteine (M00338)
- Methionine biosynthesis, aspartate => homoserine => methionine (M00017)

[Related pathways]
- Glycolysis / Gluconeogenesis; Alanine, aspartate and glutamate metabolism; Glycine, serine and threonine metabolism; Valine, leucine and isoleucine biosynthesis; Taurine and hypotaurine metabolism; Glutathione metabolism; Pyruvate metabolism; Propanoate metabolism; Pantothenate and CoA biosynthesis; Terpenoid backbone biosynthesis; Sulfur metabolism
